L-tyrosine biosynthesis in Nesterenkonia xinjiangensis

Class: Amino-acid biosynthesis. Proteins placed by automatic annotation (unreviewed entries).

Sub-pathway: (4-hydroxyphenyl)pyruvate from prephenate (NAD(+) route)
Step 1 of 1: prephenate dehydrogenase (EC 1.3.1.12). Genes: HNR09_000138 (A0A7Z0GIP4)
  prephenate + NAD(+) = 3-(4-hydroxyphenyl)pyruvate + CO2 + NADH [RHEA:13869]
